One subsystem of EMBL GEMs Caballeronia glathei DSM 50014, a genome-scale metabolic model of Caballeronia glathei DSM 50014: 45 reactions and 42 genes.
The model file names no subsystems; reactions are grouped by the subsystem or pathway that their identifiers have in BiGG, VMH, KEGG or MetaCyc, so a group may be only a fragment of its pathway.

reaction | equation | compartment | EC | gene rule | PMID
Calcium / sodium antiporter (1:1) | Calcium [cytosol] + Sodium [periplasm] ⇌ Sodium [cytosol] + Calcium [periplasm] | several | - | WP_035942308.1 | -
Chloride transport out via proton antiport (2:1) (periplasm) | H+ [cytosol] + 2 Chloride [periplasm] → 2 Chloride [cytosol] + H+ [periplasm] | several | - | WP_035930326.1 or WP_035930858.1 | -
Cobalt (Co+2) ABC transporter (periplasm) | ATP [cytosol] + Co2+ [cytosol] + H2O [cytosol] → ADP [cytosol] + H+ [cytosol] + Phosphate [cytosol] + Co2+ [periplasm] | several | - | WP_051673051.1 | -
Cobalt (Co+2) transport out via proton antiport (periplasm) | Co2+ [cytosol] + H+ [periplasm] → H+ [cytosol] + Co2+ [periplasm] | several | - | WP_051672749.1 | -
Cuprous Oxidase (Cu+1) | 4 Cu+ + 4 H+ + O2 → 4 Cu2+ + 2 H2O | periplasm | 1.16.3 | WP_035931750.1 | -
Copper transport in via permease (no H+) | Cu2+ [periplasm] → Cu2+ [cytosol] | several | - | - | -
Copper (Cu+2) ABC transporter (periplasm) | ATP [cytosol] + Cu2+ [cytosol] + H2O [cytosol] → ADP [cytosol] + H+ [cytosol] + Phosphate [cytosol] + Cu2+ [periplasm] | several | 3.6.3.4 | WP_035937478.1 or WP_051673051.1 | -
FMNH2-dependent monooxygenase | Reduced FMN + Isethionic acid + O2 → FMN + Glycolaldehyde + H+ + H2O + Sulfite | cytosol | 1.14.14.5 | WP_035933153.1 | -
FMNH2-dependent monooxygenase (methanesulfonate) | Reduced FMN + Methanesulfonate + O2 → Formaldehyde + FMN + H+ + H2O + Sulfite | cytosol | 1.14.14.5 | WP_035933153.1 | -
FMNH2-dependent monooxygenase (ethanesulfonate) | Ethanesulfonate + Reduced FMN + O2 → Acetaldehyde + FMN + H+ + H2O + Sulfite | cytosol | - | WP_035933153.1 | -
FMNH2-dependent monooxygenase (butanesulfonate) | Butanesulfonate + Reduced FMN + O2 → Butanal + FMN + H+ + H2O + Sulfite | cytosol | 1.14.14.5 | WP_035933153.1 | -
FMNH2-dependent monooxygenase (sulfoacetate) | Reduced FMN + O2 + Sulfoacetate → FMN + Glyoxylate + H+ + H2O + Sulfite | cytosol | - | WP_035933153.1 | -
Iron (II) transport via ABC system (periplasm) | ATP [cytosol] + H2O [cytosol] + Fe2+ [periplasm] → ADP [cytosol] + Fe2+ [cytosol] + H+ [cytosol] + Phosphate [cytosol] | several | - | WP_035934490.1 | -
Iron (II) transport in via proton symport (periplasm) | Fe2+ [periplasm] + H+ [periplasm] → Fe2+ [cytosol] + H+ [cytosol] | several | - | WP_051672647.1 | -
Fe-enterobactin transport via ABC system (periplasm) | ATP [cytosol] + H2O [cytosol] + Fe-enterobactin [periplasm] → ADP [cytosol] + Fe-enterobactin [cytosol] + H+ [cytosol] + Phosphate [cytosol] | several | 3.6.3.34 | - | -
Fe-enterobactin reduction (Fe(III)-unloading) | Flavin adenine dinucleotide reduced + 2 Fe-enterobactin → 2 Enterochelin + Flavin adenine dinucleotide oxidized + 2 Fe2+ + 2 H+ | cytosol | - | - | -
Enterochelin transport (secretion periplasm) | Enterochelin [periplasm] + H+ [periplasm] → H+ [cytosol] + Enterochelin [extracellular space] | several | - | WP_035925317.1 | -
Ferroxidase | 4 Fe2+ + 4 H+ + O2 → 4 Fe3+ + 2 H2O | periplasm | 1.16.3.1 | WP_035931750.1 | -
Iron (III) transport via ABC system (periplasm to cytoplasm) | ATP [cytosol] + H2O [cytosol] + Fe3+ [periplasm] → ADP [cytosol] + Fe3+ [cytosol] + H+ [cytosol] + Phosphate [cytosol] | several | 3.6.3.30 | WP_035934142.1 and WP_035935996.1 and WP_035935999.1 | -
Magnesium (Mg+2) ABC transporter (ubtake, periplasm) | ATP [cytosol] + H2O [cytosol] + Magnesium [periplasm] → ADP [cytosol] + H+ [cytosol] + Magnesium [cytosol] + Phosphate [cytosol] | several | 3.6.3.2 | WP_035929100.1 | -
Manganese (Mn+2) transport out via proton antiport (periplasm) | Mn2+ [cytosol] + H+ [periplasm] → H+ [cytosol] + Mn2+ [periplasm] | several | - | WP_051672749.1 | -
Molybdate transport via ABC system (periplasm) | ATP [cytosol] + H2O [cytosol] + Molybdate [periplasm] → ADP [cytosol] + H+ [cytosol] + Molybdate [cytosol] + Phosphate [cytosol] | several | 3.6.3.29 | (WP_035934141.1 and WP_035934957.1 and WP_035934962.1) or (WP_035934957.1 and WP_035934960.1 and WP_035934962.1) or (WP_035933116.1 and WP_035933118.1 and WP_035933256.1 and WP_051672570.1) | -
Sodium proton antiporter (H:NA is 2) (periplasm) | Sodium [cytosol] + 2 H+ [periplasm] → 2 H+ [cytosol] + Sodium [periplasm] | several | - | WP_051672982.1 | -
Sodium transport out via proton antiport (cytoplasm to periplasm) | Sodium [cytosol] + H+ [periplasm] → H+ [cytosol] + Sodium [periplasm] | several | - | WP_035938411.1 | -
Ammonia reversible transport (periplasm) | Ammonium [periplasm] ⇌ Ammonium [cytosol] | several | - | WP_035941411.1 (can also be spontaneous) | -
Nickle (Ni+2) ABC transporter (periplasm) | ATP [cytosol] + H2O [cytosol] + Nickel [cytosol] → ADP [cytosol] + H+ [cytosol] + Phosphate [cytosol] + Nickel [periplasm] | several | 3.6.3.24 | WP_051673051.1 | -
Nickle (Ni+2) transport out via proton antiport (periplasm) | Nickel [cytosol] + H+ [periplasm] → H+ [cytosol] + Nickel [periplasm] | several | - | WP_051672749.1 | -
O2 transport via diffusion (periplasm) | O2 [periplasm] ⇌ O2 [cytosol] | several | - | none (spontaneous) | -
Phosphate reversible transport via symport (periplasm) | H+ [periplasm] + Phosphate [periplasm] ⇌ H+ [cytosol] + Phosphate [cytosol] | several | - | WP_035927275.1 or WP_035933503.1 | -
Phosphate transport via ABC system (uptake, periplasm) | ATP [cytosol] + H2O [cytosol] + Phosphate [periplasm] → ADP [cytosol] + H+ [cytosol] + 2 Phosphate [cytosol] | several | 3.6.3.27 | WP_035925313.1 and WP_035925314.1 and WP_035925317.1 and WP_051672401.1 | -
Salmochelin S4 Fe III transport via ABC system periplasm | ATP [cytosol] + H2O [cytosol] + Salmochelin-S4-Fe-III [periplasm] → ADP [cytosol] + H+ [cytosol] + Phosphate [cytosol] + Salmochelin-S4-Fe-III [cytosol] | several | - | - | -
Salmochelin S4 Fe III reduction Fe III unloading | Flavin adenine dinucleotide reduced + 2 Salmochelin-S4-Fe-III → Flavin adenine dinucleotide oxidized + 2 Fe2+ + 2 H+ + 2 Salmochelin-S4 | cytosol | - | - | -
Salmochelin S4 transport secretion periplasm | H+ [periplasm] + Salmochelin-S4 [periplasm] → H+ [cytosol] + Salmochelin-S4 [extracellular space] | several | - | - | -
Sulfate transport via ABC system (periplasm) | ATP [cytosol] + H2O [cytosol] + Sulfate [periplasm] → ADP [cytosol] + H+ [cytosol] + Phosphate [cytosol] + Sulfate [cytosol] | several | 3.6.3.25 | (WP_035934141.1 and WP_035934957.1 and WP_035934962.1) or (WP_035934957.1 and WP_035934960.1 and WP_035934962.1) or (WP_035933116.1 and WP_035933118.1 and WP_035933256.1 and WP_051672570.1) | -
Thiosulfate transport via ABC system (periplasm) | ATP [cytosol] + H2O [cytosol] + Thiosulfate [periplasm] → ADP [cytosol] + H+ [cytosol] + Phosphate [cytosol] + Thiosulfate [cytosol] | several | 3.6.3.25 | WP_035933116.1 and WP_035933118.1 and WP_035933256.1 and WP_051672570.1 | -
Zinc (Zn+2) ABC transporter, efflux (periplasm) | ATP [cytosol] + H2O [cytosol] + Zinc [cytosol] → ADP [cytosol] + H+ [cytosol] + Phosphate [cytosol] + Zinc [periplasm] | several | 3.6.3.5 | WP_051673051.1 | -
Zinc (Zn+2) transport out via proton antiport (periplasm) | Zinc [cytosol] + H+ [periplasm] → H+ [cytosol] + Zinc [periplasm] | several | - | WP_051672749.1 | -
Cadmium (Cd+2) ABC transporter (periplasm) | ATP [cytosol] + Cadmium [cytosol] + H2O [cytosol] → ADP [cytosol] + H+ [cytosol] + Phosphate [cytosol] + Cadmium [periplasm] | several | 3.6.3.46 | WP_051673051.1 | -
Cadmium (+2) transport in via permease (no H+) | Cadmium [periplasm] → Cadmium [cytosol] | several | - | - | -
Cadmium (Cd+2) transport out via proton antiport (periplasm) | Cadmium [cytosol] + H+ [periplasm] → H+ [cytosol] + Cadmium [periplasm] | several | - | WP_051672749.1 | -
Potassium ABC transporter (periplasm) | ATP [cytosol] + H2O [cytosol] + Potassium [periplasm] → ADP [cytosol] + H+ [cytosol] + Potassium [cytosol] + Phosphate [cytosol] | several | 3.6.3.12 | (WP_035935384.1 and WP_035939919.1 and WP_081868247.1) or (WP_035939919.1 and WP_035939922.1 and WP_081868247.1) | -
Potassium transport out via proton antiport (periplasm) | Potassium [cytosol] + H+ [periplasm] → H+ [cytosol] + Potassium [periplasm] | several | - | WP_035931101.1 or WP_035938258.1 or WP_035938411.1 or WP_035941298.1 | -
Potassium transport in via proton symport (periplasm) | H+ [periplasm] + Potassium [periplasm] → H+ [cytosol] + Potassium [cytosol] | several | - | WP_035930441.1 or WP_081868176.1 | -
Nitrite transport in via proton symport, reversible (periplasm) | H+ [periplasm] + Nitrite [periplasm] ⇌ H+ [cytosol] + Nitrite [cytosol] | several | - | WP_035928183.1 | -
Nitrate transport in via nitrite antiport (periplasm) | Nitrite [cytosol] + Nitrate [periplasm] → Nitrate [cytosol] + Nitrite [periplasm] | several | - | WP_035932726.1 | -

Genes: WP_035942308.1, WP_051673051.1, WP_051672749.1, WP_035930326.1, WP_035930858.1, WP_035931750.1, WP_035937478.1, WP_035933153.1, WP_035934490.1, WP_051672647.1, WP_035934142.1, WP_035935996.1, WP_035935999.1, WP_035925317.1, WP_035935384.1, WP_035939919.1, WP_081868247.1, WP_035939922.1, WP_035930441.1, WP_081868176.1, WP_035931101.1, WP_035938258.1, WP_035938411.1, WP_035941298.1, WP_035929100.1, WP_035934141.1, WP_035934957.1, WP_035934962.1, WP_035934960.1, WP_035933116.1, WP_035933118.1, WP_035933256.1, WP_051672570.1, WP_051672982.1, WP_035941411.1, WP_035928183.1, WP_035932726.1, WP_035927275.1, WP_035933503.1, WP_035925313.1, WP_035925314.1, WP_051672401.1

Subsystem: Inorganic Ion Transport and Metabolism